KBase model GCF_001477625.1: Lysine degradation
Organism: Paucibacter sp. KCTC 42545
3 reactions and 5 genes.
The model file names no subsystems; reactions are grouped by the subsystem or pathway that their identifiers have in BiGG, VMH, KEGG or MetaCyc, so a group may be only a fragment of its pathway.

1. L-lysine carboxy-lyase (cadaverine-forming), EC 4.1.1.18
   L-Lysine + H+ -> CO2 + Cadaverine  (cytosol)
   Genes: AT984_RS08650
   KEGG R00462

2. 6-Amino-2-oxohexanoate cyclation
   2-Oxo-6-aminocaproate -> H2O + H+ + delta1-Piperideine-2-carboxylate  (cytosol)
   KEGG R04175

3. Butanoyl-CoA:(acceptor) 2,3-oxidoreductase, EC 1.3.1.44, 1.3.8.1
   NADH + H+ + Crotonyl-CoA -> NAD + Butyryl-CoA  (cytosol)
   Genes: AT984_RS11075 or (AT984_RS01100 and AT984_RS10485 and AT984_RS15330)
   KEGG R01171

Genes: AT984_RS08650, AT984_RS11075, AT984_RS01100, AT984_RS10485, AT984_RS15330